# Arginine biosynthesis - Shewanella oncorhynchi
KEGG pathway sog00220
Organism: Shewanella oncorhynchi (Prokaryotes > Bacteria > other Gammaproteobacteria > Shewanella)
The steps and any description are KEGG's general ones. This genome's genes are matched to them by orthology.
Class: Metabolism > Amino acid metabolism

Arginine biosynthesis, ornithine => arginine (module M00844, complete in this genome)
Step 1: Carbamoyl phosphate + L-Ornithine => L-Citrulline. Carbamoyl phosphate + L-Ornithine <=> Orthophosphate + L-Citrulline (R01398, EC 2.1.3.3). Catalysed by ornithine carbamoyltransferase: RA178_20810.
Step 2: L-Citrulline + L-Aspartate => N-(L-Arginino)succinate. ATP + L-Citrulline + L-Aspartate <=> AMP + Diphosphate + N-(L-Arginino)succinate (R01954, EC 6.3.4.5). Catalysed by argininosuccinate synthase: RA178_20805.
Step 3: N-(L-Arginino)succinate => L-Arginine + Fumarate. N-(L-Arginino)succinate <=> Fumarate + L-Arginine (R01086, EC 4.3.2.1). Catalysed by argininosuccinate lyase: argH (RA178_20800).

Arginine biosynthesis, glutamate => acetylcitrulline => arginine (module M00845, partly present)
Step 1: L-Glutamate => N-Acetyl-L-glutamate. Acetyl-CoA + L-Glutamate <=> CoA + N-Acetyl-L-glutamate (R00259, EC 2.3.1.1). Catalysed by amino-acid N-acetyltransferase: argA (RA178_02065).
Step 2: N-Acetyl-L-glutamate => N-Acetyl-L-glutamate 5-phosphate. ATP + N-Acetyl-L-glutamate <=> ADP + N-Acetyl-L-glutamate 5-phosphate (R02649, EC 2.7.2.8). Catalysed by acetylglutamate kinase: argB (RA178_20815).
Step 3: N-Acetyl-L-glutamate 5-phosphate => N-Acetyl-L-glutamate 5-semialdehyde. N-Acetyl-L-glutamate 5-semialdehyde + Orthophosphate + NADP+ <=> N-Acetyl-L-glutamate 5-phosphate + NADPH + H+ (R03443, EC 1.2.1.38). Catalysed by N-acetyl-gamma-glutamyl-phosphate reductase: argC (RA178_20820).
Step 4: N-Acetyl-L-glutamate 5-semialdehyde => N-Acetylornithine. N-Acetylornithine + 2-Oxoglutarate <=> N-Acetyl-L-glutamate 5-semialdehyde + L-Glutamate (R02283, EC 2.6.1.11). Catalysed by acetylornithine/N-succinyldiaminopimelate aminotransferase: RA178_18940.
Step 5: N-Acetylornithine + Carbamoyl phosphate => N-Acetyl-L-citrulline. Reaction R07245. No gene is listed for this step.
Step 6: N-Acetyl-L-citrulline => L-Citrulline. Reaction R09107. No gene is listed for this step.
Step 7: L-Citrulline + L-Aspartate => N-(L-Arginino)succinate. Reaction R01954 (RA178_20805), as in step 2 of module M00844.
Step 8: N-(L-Arginino)succinate => L-Arginine + Fumarate. Reaction R01086 (argH), as in step 3 of module M00844.

Ornithine-ammonia cycle (module M00978, partly present)
Step 1: Ammonia => L-Glutamine. ATP + L-Glutamate + Ammonia <=> ADP + Orthophosphate + L-Glutamine (R00253, EC 6.3.1.2). Catalysed by glutamine synthetase: glnA (RA178_01715), RA178_11810, RA178_16490.
Step 2: L-Glutamine => Carbamoyl phosphate. 2 ATP + L-Glutamine + HCO3- + H2O <=> 2 ADP + Orthophosphate + L-Glutamate + Carbamoyl phosphate (R00575, EC 6.3.5.5). Catalysed by carbamoyl-phosphate synthase large subunit: carB (RA178_05000); carbamoyl-phosphate synthase small subunit: carA (RA178_04995).
Step 3: Carbamoyl phosphate => L-Citrulline. Reaction R01398 (RA178_20810), as in step 1 of module M00844.
Step 4: L-Citrulline => N-(L-Arginino)succinate. Reaction R01954 (RA178_20805), as in step 2 of module M00844.
Step 5: N-(L-Arginino)succinate => L-Arginine. Reaction R01086 (argH), as in step 3 of module M00844.
Step 6: L-Arginine => CO2 + Ammonia. Reaction R13308. No gene is listed for this step.

Further reactions
- L-Glutamate <=> Ammonia. L-Glutamate + NAD+ + H2O <=> 2-Oxoglutarate + Ammonia + NADH + H+ (R00243, EC 1.4.1.2). Catalysed by glutamate dehydrogenase: RA178_10325.
- L-Glutamine => Ammonia. L-Glutamine + H2O <=> L-Glutamate + Ammonia (R00256, EC 3.5.1.2, 6.3.5.5). Catalysed by glutaminase: glsB (RA178_06770); carbamoyl-phosphate synthase large subunit: carB; carbamoyl-phosphate synthase small subunit: carA.
- 2-Oxoglutarate => L-Glutamate. L-Alanine + 2-Oxoglutarate <=> Pyruvate + L-Glutamate (R00258, EC 2.6.1.2). Catalysed by alanine-synthesizing transaminase: RA178_11820.
- 2-Oxoglutarate => L-Glutamate. L-Aspartate + 2-Oxoglutarate <=> Oxaloacetate + L-Glutamate (R00355, EC 2.6.1.1). Catalysed by aspartate aminotransferase: RA178_11140.

Compounds on the reference map, across all species
CO2; Ammonia; L-Glutamate; 2-Oxoglutarate; L-Aspartate; L-Arginine; L-Glutamine; L-Ornithine; Urea; Fumarate; Carbamoyl phosphate; L-Citrulline; N-Acetylornithine; N-Acetyl-L-glutamate; Urea-1-carboxylate; N-Acetyl-L-glutamate 5-semialdehyde; N-(L-Arginino)succinate; N-Acetyl-L-glutamate 5-phosphate; N-Acetyl-L-citrulline; LysW-L-glutamate; LysW-L-glutamyl 5-phosphate; LysW-L-glutamate 5-semialdehyde; LysW-L-ornithine

Modules complete in this genome
- Arginine biosynthesis, ornithine => arginine (M00844)

Related pathways
- Citrate cycle (TCA cycle); Pyrimidine metabolism; Alanine, aspartate and glutamate metabolism; Arginine and proline metabolism; D-Amino acid metabolism; Nitrogen metabolism
